Organism: Coffea canephora
Source: MapMan bin assignment (PLAZA 5.0)

Genes assigned to this bin (1):
- Cc04_g02230

MapMan bin: Solute transport > channels > calcium-dependent anion channel (Ca-ClC)
Identifier: 24.3.14
Parent bin: Solute transport > channels
